Ribosome - Stanieria cyanosphaera
KEGG pathway scs03010
Organism: Stanieria cyanosphaera (Prokaryotes > Bacteria > Cyanobacteriota > Stanieria)
Genes are placed on KEGG's reference pathway by orthology. The organism may not use every step.
Class: Genetic Information Processing > Translation

## Genes
* Sta7437_1955: RNA binding S1 domain protein [K02945]
* Sta7437_3992: RNA binding S1 domain protein [K02945]
* Sta7437_3749: SSU ribosomal protein S2P [K02967]
* Sta7437_4096: SSU ribosomal protein S3P [K02982]
* Sta7437_3261: SSU ribosomal protein S4P [K02986]
* Sta7437_4086: ribosomal protein S5 [K02988]
* Sta7437_1014: SSU ribosomal protein S6P [K02990]
* Sta7437_2286: SSU ribosomal protein S7P [K02992]
* Sta7437_4089: SSU ribosomal protein S8P [K02994]
* Sta7437_4074: ribosomal protein S9 [K02996]
* Sta7437_2283: 30S ribosomal protein S10 [K02946]
* Sta7437_4079: 30S ribosomal protein S11 [K02948]
* Sta7437_2287: SSU ribosomal protein S12P [K02950]
* Sta7437_4080: SSU ribosomal protein S13P [K02952]
* Sta7437_1114: SSU ribosomal protein S14P [K02954]
* Sta7437_4322: SSU ribosomal protein S15P [K02956]
* Sta7437_1535: SSU ribosomal protein S16P [K02959]
* Sta7437_4093: SSU ribosomal protein S17P [K02961]
* Sta7437_3281: SSU ribosomal protein S18P [K02963]
* Sta7437_4098: ribosomal protein S19 [K02965]
* Sta7437_1469: SSU ribosomal protein S20P [K02968]
* Sta7437_1887: SSU ribosomal protein S21P [K02970]
* Sta7437_2538: 30S ribosomal protein S21 [K02970]
* Sta7437_1749: ribosomal protein L1 [K02863]
* Sta7437_4099: ribosomal protein L2 [K02886]
* Sta7437_4102: 50S ribosomal protein L3 [K02906]
* Sta7437_4101: LSU ribosomal protein L4P [K02926]
* Sta7437_4090: 50S ribosomal protein L5 [K02931]
* Sta7437_4088: LSU ribosomal protein L6P [K02933]
* Sta7437_1747: LSU ribosomal protein L12P [K02935]
* Sta7437_3122: 50S ribosomal protein L9 [K02939]
* Sta7437_1748: LSU ribosomal protein L10P [K02864]
* Sta7437_1750: LSU ribosomal protein L11P [K02867]
* Sta7437_4075: LSU ribosomal protein L13P [K02871]
* Sta7437_4092: LSU ribosomal protein L14P [K02874]
* Sta7437_4085: LSU ribosomal protein L15P [K02876]
* Sta7437_4095: LSU ribosomal protein L16P [K02878]
* Sta7437_4077: LSU ribosomal protein L17P [K02879]
* Sta7437_4087: ribosomal protein L18 [K02881]
* Sta7437_1753: 50S ribosomal protein L19 [K02884]
* Sta7437_1891: LSU ribosomal protein L20P [K02887]
* Sta7437_4373: LSU ribosomal protein L21P [K02888]
* Sta7437_4097: LSU ribosomal protein L22P [K02890]
* Sta7437_4100: LSU ribosomal protein L23P [K02892]
* Sta7437_4091: LSU ribosomal protein L24P [K02895]
* Sta7437_3545: LSU ribosomal protein L25P [K02897]
* Sta7437_4372: LSU ribosomal protein L27P [K02899]
* Sta7437_2728: LSU ribosomal protein L28P [K02902]
* Sta7437_4094: LSU ribosomal protein L29P [K02904]
* Sta7437_4073: LSU ribosomal protein L31P [K02909]
* Sta7437_2530: LSU ribosomal protein L32P [K02911]
* Sta7437_3280: 50S ribosomal protein L33 [K02913]
* Sta7437_2502: LSU ribosomal protein L34P [K02914]
* Sta7437_1892: LSU ribosomal protein L35P [K02916]
* Sta7437_4081: 50S ribosomal protein L36 [K02919]
* Sta7437_R0009: 16S ribosomal RNA [K01977]
* Sta7437_R0032: 16S ribosomal RNA [K01977]
* Sta7437_R0006: 23S ribosomal RNA [K01980]
* Sta7437_R0029: 23S ribosomal RNA [K01980]
* Sta7437_R0005: 5S ribosomal RNA [K01985]
* Sta7437_R0028: 5S ribosomal RNA [K01985]
